A KEGG organism pathway
Organism: Streptococcus lactarius (Prokaryotes > Bacteria > Bacilli > Streptococcus)
Genes are placed on KEGG's reference pathway by orthology. The organism may not use every step.

Reactions:
1D-myo-Inositol 3-phosphate => myo-Inositol. 1D-myo-Inositol 3-phosphate + H2O <=> myo-Inositol + Orthophosphate (R01187, EC 3.1.3.25). Catalysed by myo-inositol-1(or 4)-monophosphatase: J4854_04430.
Inositol 1-phosphate => myo-Inositol. Inositol 1-phosphate + H2O <=> myo-Inositol + Orthophosphate (R01185, EC 3.1.3.25). Catalysed by myo-inositol-1(or 4)-monophosphatase: J4854_04430.
Glycerone phosphate => D-Glyceraldehyde 3-phosphate. D-Glyceraldehyde 3-phosphate <=> Glycerone phosphate (R01015, EC 5.3.1.1). Catalysed by triosephosphate isomerase (TIM): J4854_07445.
myo-Inositol 4-phosphate => myo-Inositol. myo-Inositol 4-phosphate + H2O <=> myo-Inositol + Orthophosphate (R01186, EC 3.1.3.25). Catalysed by myo-inositol-1(or 4)-monophosphatase: J4854_04430.

This pathway is Inositol phosphate metabolism - Streptococcus lactarius.
KEGG pathway slat00562
Class: Metabolism > Carbohydrate metabolism
